Reactive oxygen species (ROS) homeostasis

Organism: Setaria italica
Source: Plant Reactome R-SIT-9607141

Inferred computationally, by protein orthology, from the curated rice pathway; names of forms and residue numbers follow that pathway's proteins.

Part of: Detoxification; Root angle formation: elongation and curvature response
Child pathways:
- Generation of superoxide radicals
- Removal of superoxide radicals

Members (sub-pathways included) (14): LOC101752963, LOC101753441, LOC101753722, LOC101754996, LOC101755700, LOC101755919, LOC101756207, LOC101756329, LOC101756919, LOC101760004, LOC101760523, LOC101769369, LOC101775787, LOC101783048
Oryza sativa Japonica Group genes: CPK13, CPK5, RBOHE, RBOHF